Biosynthesis of siderophore group nonribosomal peptides - Thermomonospora curvata
KEGG pathway tcu01053
Organism: Thermomonospora curvata (Prokaryotes > Bacteria > Actinomycetota > Thermomonospora)
Projected from a reference pathway through KEGG orthologs, so not all of it need apply to this organism.
Class: Metabolism > Metabolism of terpenoids and polyketides

Reactions:
  Chorismate <=> Isochorismate (R01717, EC 5.4.4.2). Catalysed by menaquinone-specific isochorismate synthase: Tcur_2398.
  2,3-Dihydroxybenzoate => Enterochelin. 6 ATP + 3 2,3-Dihydroxybenzoate + 3 L-Serine <=> Enterochelin + 6 AMP + 6 Diphosphate (R07644, EC 6.3.2.14). Catalysed by 2,3-dihydroxybenzoate---[aryl-carrier protein] ligase: Tcur_0365.
  Isochorismate => Salicylate. Isochorismate <=> Salicylate + Pyruvate (R06602, EC 4.2.99.21). Catalysed by salicylate synthetase: Tcur_0369.

Other genes on the map:
  Tcur_0359: amino acid adenylation domain protein [K04788]
